Type III secretion system in Tolumonas auensis DSM 9187

Genome GCF_000023065.1 (Gammaproteobacteria); 2 of 37 orthologous groups present.

- MltE, Lytic murein transglycosylase or regulatory protein (may contain LysM/invasin domain), includes type III secretion system proteins IagB/IpgF/YsaH (COG0741): TOLA_RS03925 (WP_012728992.1, 637 aa), TOLA_RS04665 (WP_012729135.1, 469 aa)
- YopM, Type III secretion system effector YopM, contains leucine-rich repeats (COG4886): TOLA_RS11010 (WP_015879235.1, 454 aa)
Not found in this genome: FlgN (COG3418), LcrH (COG6021), LcrQ (COG6030), SctA (COG6009), SctB (COG6010), SctD (COG6011), SctE (COG5613), SctF (COG6012), SctG (COG3126), SctI (COG6013), SctJ (COG4669), SctK (COG6014), SctL (COG1317), SctN (COG1157), SctO (COG6015), SctP (COG6016), SctQ (COG1886), SctR (COG4790), SctS (COG4794), SctT (COG4791), SctU (COG4792), SctV (COG4789), SctW (COG6017), SycN (COG6023), TyeA (COG6024), YlqH (COG2257), YopE (COG6025), YopH (COG5599), YopP (COG6026), YopR (COG6028), YopT (COG6029), YscB (COG6020), YscE (COG6019), YscG (COG6018), YscX (COG6022)
